Ectoine biosynthesis in Desmonostoc muscorum LEGE 12446

Class: Amine and polyamine biosynthesis. Proteins placed by automatic annotation (unreviewed entries).

Sub-pathway: L-ectoine from L-aspartate 4-semialdehyde
Step 1 of 3: diaminobutyrate--2-oxoglutarate transaminase (EC 2.6.1.76). Genes: ectB (IQ276_14215, A0A8J6ZLC8)
  L-2,4-diaminobutanoate + 2-oxoglutarate = L-aspartate 4-semialdehyde + L-glutamate [RHEA:11160]
